Pathway: Virion - Lassa virus and SFTS virus - Budorcas taxicolor (takin)
KEGG pathway btax03273
Organism: Budorcas taxicolor (takin) (Eukaryotes > Animals > Mammals > Artiodactyla)
Derived from the reference map by orthology, which does not show that the pathway is active here.
Class: Genetic Information Processing > Information processing in viruses

## Genes
- DAG1 (128053542): dystroglycan 1 [K06265]
- TFRC (128045410): transferrin receptor protein 1 [K06503]
- LAMP1 (128057468): lysosome-associated membrane glycoprotein 1 [K06528]
- LAMP2 (128069764): lysosome-associated membrane glycoprotein 2 isoform X1 [K06528]
- 128051168: CD209 antigen-like protein E isoform X1 [K06563]
- NRP2 (128061524): neuropilin-2 isoform X1 [K06819]
- MYH11 (128043499): myosin-11 isoform X1 [K10352]
- MYH9 (128047692): myosin-9 isoform X1 [K10352]
- MYH14 (128063353): myosin-14 [K10352]
- MYH10 (128065145): myosin-10 isoform X1 [K10352]
- PCDH7 (128049956): protocadherin-7 [K16498]
- PCDH1 (128051102): protocadherin-1 [K16498]
- PCDH9 (128057744): protocadherin-9 [K16498]
- PCDH20 (128057857): protocadherin-20 [K16498]
- PCDH11X (128069993): protocadherin-11 X-linked [K16498]
